Pyrimidine biosynthesis in Trabulsiella odontotermitis TBY01

Genome GCF_030053895.1 (Gammaproteobacteria); 10 of 10 orthologous groups present.

- PyrB, Asparta (COG0540; Hte carbamoyltransferase, catalytic subunit): QMG90_RS19120 (WP_283281272.1, 311 aa)
- PyrC, Dihydroorotase (COG0418; EC 3.5.2.3): QMG90_RS09525 (WP_283283581.1, 348 aa)
  (S)-dihydroorotate + H2O = N-carbamoyl-L-aspartate + H(+)
- AllB, Dihydroorotase (COG0044; EC 3.5.2.3): QMG90_RS02885 (WP_283282639.1, 472 aa)
  (S)-dihydroorotate + H2O = N-carbamoyl-L-aspartate + H(+)
- PyrD, Dihydroorotate dehydrogenase (COG0167; EC 1.3.5.2): QMG90_RS02860 (WP_283282634.1, 1034 aa), QMG90_RS08860 (WP_283283456.1, 336 aa)
  (S)-dihydroorotate + a quinone = orotate + a quinol
- PyrE, Orotate phosphoribosyltransferase (COG0461; EC 2.4.2.10): QMG90_RS00325 (WP_283282100.1, 213 aa)
  orotidine 5'-phosphate + diphosphate = orotate + 5-phospho-alpha-D-ribose 1-diphosphate
- PyrF, Orotidine-5'-phosphate decarboxylase (COG0284; EC 4.1.1.23): QMG90_RS10480 (WP_283283742.1, 245 aa)
  orotidine 5'-phosphate + H(+) = UMP + CO2
- Adk, Adenylate kinase (COG0563; EC 2.7.4.3): QMG90_RS16130 (WP_283280650.1, 214 aa)
  AMP + ATP = 2 ADP
- PyrH, Uridylate kinase (COG0528; EC 2.7.4.22): QMG90_RS17375 (WP_038155539.1, 241 aa)
  UMP + ATP = UDP + ADP
- Ndk, Nucleoside diphosphate kinase (COG0105; EC 2.7.4.6): QMG90_RS06620 (WP_038157060.1, 143 aa)
  (1) a ribonucleoside 5'-diphosphate + ATP = a ribonucleoside 5'-triphosphate + ADP. (2) a 2'-deoxyribonucleoside 5'-diphosphate + ATP = a 2'-deoxyribonucleoside 5'-triphosphate + ADP
- PyrG, CTP synthase (UTP-ammonia lyase) (COG0504; EC 6.3.4.2): QMG90_RS05460 (WP_049850489.1, 545 aa), QMG90_RS09990 (WP_283283663.1, 235 aa)
  UTP + L-glutamine + ATP + H2O = CTP + L-glutamate + ADP + phosphate + 2 H(+)
